EMBL GEMs Actinomadura rubrobrunea NBRC 15275: Lysine metabolism
Organism: Actinomadura rubrobrunea NBRC 15275
6 reactions and 7 genes.
The model file names no subsystems; reactions are grouped by the subsystem or pathway that their identifiers have in BiGG, VMH, KEGG or MetaCyc, so a group may be only a fragment of its pathway.

1. Lysine oxygenase (LYSMO), EC 1.13.12.2
   L-Lysine + O2 -> CO2 + H+ + H2O + 5-Aminopentanamide  (cytosol)

2. APENTAMAH, EC 3.5.1.30
   H2O + 5-Aminopentanamide -> 5-Aminopentanoate + Ammonia  (cytosol)
   Genes: WP_067915746.1

3. 5-aminopentanoate:2-oxoglutarate aminotransferase (APTNAT), EC 2.6.1.48
   2-Oxoglutarate + 5-Aminopentanoate <-> L-Glutamate + 5-Oxopentanoate  (cytosol)
   Genes: WP_067917873.1

4. Glutarate-semialdehyde:NAD+ oxidoreductase (OXPTNDH), EC 1.2.1.20
   H2O + NAD+ + 5-Oxopentanoate -> 2 H+ + NADH + Glutarate  (cytosol)
   Genes: WP_067910892.1 or WP_067917891.1

5. Glutaryl-CoA synthetase (GLCOAS), EC 6.2.1.6
   ATP + CoA + Glutarate -> ADP + Phosphate + Glutaryl-CoA  (cytosol)
   Genes: WP_067907921.1 or WP_067915055.1

6. Glutaryl-CoA dehydrogenase (citosol) (GLUTCOADHc), EC 1.3.99.7
   FAD + H+ + Glutaryl-CoA -> Crotonoyl-CoA + CO2 + FADH2  (cytosol)
   Genes: WP_083950980.1